Pathway: Cationic antimicrobial peptide (CAMP) resistance - Parathermosynechococcus lividus
KEGG pathway slw01503
Organism: Parathermosynechococcus lividus (Prokaryotes > Bacteria > Cyanobacteriota > Parathermosynechococcus)
Genes are placed on KEGG's reference pathway by orthology. The organism may not use every step.
Class: Human Diseases > Drug resistance: antimicrobial

Interactions and regulation (reference wiring, genes placed by orthology)
- Key: -> activation, -| inhibition, => induced expression, =| repressed expression, --- binding, -+- dissociation, ..> indirect effect, -/- lost interaction, ... state change.
- BRW62_06755 [lpxA]/BRW62_05505 [lpxA] -> KDO2-lipid A

Genes
- BRW62_08510: serine protease [K04771; EC 3.4.21.107]
- BRW62_06755: acyl-[acyl-carrier-protein]--UDP-N-acetylglucosamine O-acyltransferase [K00677; EC 2.3.1.129]
- BRW62_05505: acyl-[acyl-carrier-protein]--UDP-N-acetylglucosamine O-acyltransferase [K00677; EC 2.3.1.129]
